Dimethylallyl diphosphate biosynthesis in Steinernema glaseri

Class: Isoprenoid biosynthesis. Proteins placed by automatic annotation (unreviewed entries).

Sub-pathway: dimethylallyl diphosphate from isopentenyl diphosphate
Step 1 of 1: isopentenyl-diphosphate Delta-isomerase (EC 5.3.3.2). Genes: A0A1I7Y8E1
  isopentenyl diphosphate = dimethylallyl diphosphate [RHEA:23284]
